Organism: Helianthus annuus

Inferred computationally, by protein orthology, from the curated rice pathway; names of forms and residue numbers follow that pathway's proteins.

Steps (the source gives no order; links and order are inferred where one step's product is used by another), forming a cycle whose starting point here is arbitrary:

Reaction 1: Fe(III)-DMA influx through YSL15 membrane transporter
Fe(III)-DMA [extracellular region] -> Fe(III)-DMA [cytosol]
Where:
  Fe(III)-DMA = complex of 2'-deoxymugineic acid, Fe3+
Leads to: step 2

Reaction 2: Export of Fe(III)-DMA from xylem cell to extracellular space
Fe(III)-DMA [cytosol] -> Fe(III)-DMA [extracellular region]
Leads to: step 1, step 3, step 4

Reaction 3: Fe(III)-DMA influx through YSL16 membrane transporter
Fe(III)-DMA [extracellular region] -> Fe(III)-DMA [cytosol]
Catalyst: Homologues of YSL15 [plasma membrane], iron chelate transmembrane transporter activity
Where:
  Homologues of YSL15 = any of LOC110868069, LOC110936701, LOC110864494, LOC110924134, HanXRQr2_Chr08g0340071
Leads to: step 2

Reaction 4: Import of Fe(III)-DMA from extracellular space to phloem cell
Fe(III)-DMA [extracellular region] -> Fe(III)-DMA [cytosol]
Leads to: step 2

Reaction 5: Export of Fe(II)-NA from xylem cell to extracellular space
Fe(II)-NA [cytosol] -> Fe(II)-NA [extracellular region]
Where:
  Fe(II)-NA = complex of nicotianamine, Fe2+
  nicotianamine = (S,S,S)-nicotianamine
Leads to: step 6

Reaction 6: Import of Fe(II)-NA from extracelluar space to phloem cell
Fe(II)-NA [extracellular region] -> Fe(II)-NA [cytosol]
Catalyst: Homologues of YSL15 [plasma membrane], iron-nicotianamine transmembrane transporter activity
Leads to: step 5

Reaction 7: DMA efflux mediated by TOM1
2'-deoxymugineic acid [cytosol] -> 2'-deoxymugineic acid [extracellular region]
Catalyst: Homologues of TOM2 [plasma membrane], transmembrane transporter activity
Where:
  Homologues of TOM2 = any of LOC110937110, LOC110937109, LOC110937115, LOC110878607, LOC110937116, LOC110912259, LOC110898810

Reaction 8: Fe(II) influx through IRT1 membrane transporter
Fe2+ [extracellular region] -> Fe2+ [cytosol]

Reaction 9: Fe(II) influx through IRT2 membrane transporter
Fe2+ [extracellular region] -> Fe2+ [cytosol]
Catalyst: LOC110863929 [plasma membrane], zinc ion transmembrane transporter activity

Reaction 10: Fe(II) influx through NRAMP1 membrane transporter
Fe2+ [extracellular region] -> Fe2+ [cytosol]
Catalyst: Homologues of NRAMP1 [plasma membrane], iron ion transmembrane transporter activity
Where:
  Homologues of NRAMP1 = any of LOC110941248, LOC110941246, LOC110941247

Reaction 11: Export of Fe(II) from xylem cell to extracellular space
Fe2+ [cytosol] -> Fe2+ [extracellular region]

Reaction 12: Import of Fe(II) from extracellular space to phloem cell
Fe2+ [extracellular region] -> Fe2+ [cytosol]
Catalyst: LOC110863929 [plasma membrane], zinc ion transmembrane transporter activity

Reaction 13: DMA efflux mediated by TOM2
2'-deoxymugineic acid [cytosol] -> 2'-deoxymugineic acid [extracellular region]
Catalyst: Homologues of TOM2 [plasma membrane], transmembrane transporter activity

Genes (16): HanXRQr2_Chr08g0340071, LOC110863929, LOC110864494, LOC110868069, LOC110878607, LOC110898810, LOC110912259, LOC110924134, LOC110936701, LOC110937109, LOC110937110, LOC110937115, LOC110937116, LOC110941246, LOC110941247, LOC110941248

Name of the pathway: Iron uptake and transport in root vascular system
Plant Reactome R-HAN-9025727; GO: iron ion transport (GO:0006826)

Parent pathway: Response to iron deficiency